# adefovir pharmacokinetics pathway

Organism: Sus scrofa
Source: Rat Genome Database Pathway Ontology annotations
Evidence codes: ISO sequence orthology

The pathway of processing - absorption, distribution, metabolism or elimination - of adefovir. Genetic variations can result in changes in the availability of the drug.

Genes annotated directly: ISO from SMPDB (4):
- AK1 (adenylate kinase 1)
- AK2 (adenylate kinase 2)
- NME1 (NME/NM23 nucleoside diphosphate kinase 1)
- NME2 (NME/NM23 nucleoside diphosphate kinase 2)

Identifier: PW:0001617
Parent terms: is a adefovir drug pathway
